Reactions with no subsystem in Dehalogenimonas alkenigignens IP3 3
Subsystem of EMBL GEMs Dehalogenimonas alkenigignens IP3 3, a genome-scale metabolic model of Dehalogenimonas alkenigignens IP3 3. It holds 18 reactions and 10 genes.

1. Arsenate reductase (thioredoxin), EC 1.20.4.4
   Arsenate + Reduced thioredoxin → Arsenite + H2O + Oxidized thioredoxin  (cytosol)
   Genes: WP_058438776.1

2. CYSS2, EC 2.5.1.47
   O-Acetyl-L-serine + Thiosulfate → Acetate + S-Sulfo-L-cysteine  (cytosol)
   Genes: WP_058437883.1

3. Cysteine transaminase irreversible, EC 2.6.1.3
   L-Glutamate + Mercaptopyruvate → 2-Oxoglutarate + L-Cysteine  (cytosol)

4. Biomass reaction
   0.000215957 10-Formyltetrahydrofolate + 0.497466 L-Alanine + 0.000215957 S-Adenosyl-L-methionine + 0.286451 L-Arginine + 0.233442 L-Asparagine + 0.233442 L-Aspartate + 52.4155 ATP + 0.00504062 Calcium + 0.00504062 Chloride + 0.000557809 CoA + 9.68419e-05 Co2+ + 0.129292 CTP + 0.000686609 Cu2+ + 0.0886878 L-Cysteine + 0.0253397 DATP + 0.0261638 DCTP + 0.0261638 DGTP + 0.0253397 DTTP + 0.000215957 FAD + 0.00650293 Fe2+ + 0.00756142 Fe3+ + 0.254849 L-Glutamine + 0.254849 L-Glutamate + 0.59329 Glycine + 0.208303 GTP + 47.0666 H2O + 0.0917461 L-Histidine + 0.281354 L-Isoleucine + 0.189029 Potassium + 0.436303 L-Leucine + 0.332324 L-Lysine + 0.148832 L-Methionine + 0.00840103 Magnesium + 0.000215957 5,10-Methylenetetrahydrofolate + 0.000669178 Mn2+ + 9.68419e-05 Menaquinol 8 + 0.00177318 NAD+ + 0.000432883 NADP+ + 0.179414 L-Phenylalanine + 0.214074 L-Proline + 0.000215957 Pyridoxal 5'-phosphate + 0.000215957 Riboflavin + 0.208977 L-Serine + 0.004201 Sulfate + 0.000215957 5,6,7,8-Tetrahydrofolate + 0.000215957 Thiamine diphosphate + 0.245675 L-Threonine + 0.0550478 L-Tryptophan + 0.133541 L-Tyrosine + 0.0968419 Undecaprenyl-diphospho-N-acetylmuramoyl-(N-acetylglucosamine)-L-ala-D-glu-meso-2,6-diaminopimeloyl-D-ala-D-ala + 0.139553 UTP + 0.409798 L-Valine + 0.000330231 Zinc → 52.2462 ADP + 52.2462 H+ + 52.242 Phosphate + 0.749462 Diphosphate  (cytosol)

5. 3 hydroxyacyl CoA dehydratase  3 hydroxydodecanoyl CoA
   (S)-3-Hydroxydodecanoyl-CoA ⇌ H2O + Trans Dodec 2 enoyl CoA  (cytosol)
   Genes: WP_058438987.1

6. Ferredoxin : nadp reductase
   H+ + NADH + 2 NADP+ + Ferredoxin (reduced form 4:2) → NAD+ + 2 NADPH + Ferredoxin (oxidized form 4:2)  (cytosol)
   Genes: WP_058438530.1

7. Glutaredoxin reductase, EC 1.8.4.2
   Glutaredoxin (oxidized) + 2 Reduced glutathione → Glutaredoxin (reduced) + Oxidized glutathione  (cytosol)
   Genes: WP_083496354.1

8. Carboxylic acid dissociation
   H+ + Bicarbonate ⇌ Carbonic acid  (cytosol)

9. 3 hydroxyacyl CoA dehydrogenase  acetoacetyl CoA
   Acetoacetyl-CoA + H+ + NADH ⇌ NAD+ + S 3 Hydroxybutyryl CoA  (cytosol)
   Genes: WP_058440032.1

10. 3 hydroxyacyl CoA dehydratase  3 hydroxybutanoyl CoA
   S 3 Hydroxybutyryl CoA ⇌ Crotonoyl-CoA + H2O  (cytosol)
   Genes: WP_058438987.1

11. 2-hydroxyhepta-2,4-diene-1,7-dioate isomerase
   2-Hydroxyhepta-2-4-dienedioate ⇌ 2-Oxohept-3-ene-1,7-dioate  (cytosol)

12. IMP cyclohydrolase, EC 3.5.4.10
   5-Formamido-1-(5-phospho-D-ribosyl)imidazole-4-carboxamide → H2O + IMP  (cytosol)
   Genes: WP_058438245.1

13. Acetohydroxy acid isomeroreductase, EC 1.1.1.86
   (S)-2-Acetolactate + H+ + NADPH → (R)-2,3-Dihydroxy-3-methylbutanoate + NADP+  (cytosol)
   Genes: WP_058439624.1

14. Phosphoglycerate kinase
   3-Phospho-D-glyceroyl phosphate + ADP ⇌ 3-Phospho-D-glycerate + ATP  (cytosol)
   Genes: WP_058439592.1

15. Succinyldiaminopimelate transaminase, EC 2.6.1.17
   L-Glutamate + N-Succinyl-2-L-amino-6-oxoheptanedioate → 2-Oxoglutarate + N-Succinyl-LL-2,6-diaminoheptanedioate  (cytosol)

16. Cystathionine g lyase
   H2O + L Cystathionine → 2-Oxobutanoate + L-Cysteine + Ammonium  (cytosol)
   Genes: WP_058437872.1

17. Cystathionine b lyase
   H2O + L Cystathionine → L-Homocysteine + Ammonium + Pyruvate  (cytosol)
   Genes: WP_058437872.1

18. Cystathionine b synthase
   L-Homocysteine + L-Serine → H2O + L Cystathionine  (cytosol)